EMBL GEMs Marinobacter santoriniensis NKSG1: Nucleotides
Organism: Marinobacter santoriniensis NKSG1
3 reactions and 3 genes.
The model file names no subsystems; reactions are grouped by the subsystem or pathway that their identifiers have in BiGG, VMH, KEGG or MetaCyc, so a group may be only a fragment of its pathway.

1. Adenylate kinase (CPK1)
   CMP + CTP ⇌ 2 CDP  (cytosol)
   Genes: WP_008937442.1

2. Adenylate kinase (CYTK2_1)
   CTP + DCMP ⇌ CDP + DCDP  (cytosol)
   Genes: WP_008937442.1

3. Sulfate adenylyltransferase (SADT), EC 2.7.7.4
   ATP + H+ + Sulfate → Adenosine 5'-phosphosulfate + Diphosphate  (cytosol)
   Genes: WP_008938965.1 and WP_008938966.1

Genes: WP_008937442.1, WP_008938965.1, WP_008938966.1